Chorismate biosynthesis in Rhizobium rhizogenes K84

Class: Metabolic intermediate biosynthesis. Proteins placed by automatic annotation (unreviewed entries).

Sub-pathway: chorismate from D-erythrose 4-phosphate and phosphoenolpyruvate
Step 1 of 7: 3-deoxy-7-phosphoheptulonate synthase (EC 2.5.1.54). Genes: Arad_1335 (B9JAW3)
  D-erythrose 4-phosphate + phosphoenolpyruvate + H2O = 7-phospho-2-dehydro-3-deoxy-D-arabino-heptonate + phosphate [RHEA:14717]
Step 3 of 7: 3-dehydroquinate dehydratase (EC 4.2.1.10). Genes: aroQ (Arad_1928, B9JDP4), aroQ (Arad_8201, B9JHZ0)
  3-dehydroquinate = 3-dehydroshikimate + H2O [RHEA:21096]
Step 4 of 7: shikimate dehydrogenase (NADP(+)) (EC 1.1.1.25). Genes: aroEc (Arad_8808, B9JJ99)
  shikimate + NADP(+) = 3-dehydroshikimate + NADPH + H(+) [RHEA:17737]
Step 5 of 7: shikimate kinase (EC 2.7.1.71). Genes: aroK (Arad_4236, B9JBT7)
  shikimate + ATP = 3-phosphoshikimate + ADP + H(+) [RHEA:13121]
Step 6 of 7: 3-phosphoshikimate 1-carboxyvinyltransferase (EC 2.5.1.19). Genes: aroA (Arad_1151, B9JAI5), aroA (Arad_0144, B9JGR5)
  3-phosphoshikimate + phosphoenolpyruvate = 5-O-(1-carboxyvinyl)-3-phosphoshikimate + phosphate [RHEA:21256]
Step 7 of 7: chorismate synthase (EC 4.2.3.5). Genes: aroC (Arad_1213, B9JAM7)
  5-O-(1-carboxyvinyl)-3-phosphoshikimate = chorismate + phosphate [RHEA:21020]
